Carbon fixation in photosynthetic organisms - Microaceticoccus formicicus
KEGG pathway mfom00710
Organism: Microaceticoccus formicicus (Prokaryotes > Bacteria > other Bacillota > Microaceticoccus)
Genes are placed on KEGG's reference pathway by orthology. The organism may not use every step.
Only part of this genome's gene assignments is listed here.
Class: Metabolism > Energy metabolism

Reductive pentose phosphate cycle (Calvin cycle) (module M00165, partly present):
Step 1: CO2 + D-Ribulose 1,5-bisphosphate => 3-Phospho-D-glycerate. Reaction R00024.
Step 2: 3-Phospho-D-glycerate => 3-Phospho-D-glyceroyl phosphate. Reaction R01512.
Step 3: 3-Phospho-D-glyceroyl phosphate => D-Glyceraldehyde 3-phosphate. D-Glyceraldehyde 3-phosphate + Orthophosphate + NAD+ <=> 3-Phospho-D-glyceroyl phosphate + NADH + H+ (R01061, EC 1.2.1.59). Catalysed by glyceraldehyde-3-phosphate dehydrogenase (NAD(P)+) (phosphorylating): gap (VZL98_07785). Alternatively: D-Glyceraldehyde 3-phosphate + Orthophosphate + NADP+ <=> 3-Phospho-D-glyceroyl phosphate + NADPH + H+ (R01063, EC 1.2.1.59). Catalysed by glyceraldehyde-3-phosphate dehydrogenase (NAD(P)+) (phosphorylating): gap.
Step 4: D-Glyceraldehyde 3-phosphate <=> Glycerone phosphate (R01015, EC 5.3.1.1). Catalysed by triosephosphate isomerase (TIM): tpiA (VZL98_07775).
Step 5: D-Glyceraldehyde 3-phosphate + Glycerone phosphate => D-Fructose 1,6-bisphosphate. D-Fructose 1,6-bisphosphate <=> Glycerone phosphate + D-Glyceraldehyde 3-phosphate (R01068, EC 4.1.2.13). Catalysed by fructose-bisphosphate aldolase, class II: fba (VZL98_08965).
Step 6: D-Fructose 1,6-bisphosphate => D-Fructose 6-phosphate. D-Fructose 1,6-bisphosphate + H2O <=> D-Fructose 6-phosphate + Orthophosphate (R00762, EC 3.1.3.11). Catalysed by fructose-1,6-bisphosphatase II: glpX (VZL98_08955).
Step 7: D-Fructose 6-phosphate + D-Glyceraldehyde 3-phosphate <=> D-Erythrose 4-phosphate + D-Xylulose 5-phosphate (R01067, EC 2.2.1.1). Catalysed by transketolase: tkt (VZL98_07820).
Step 8: D-Erythrose 4-phosphate + Glycerone phosphate => Sedoheptulose 1,7-bisphosphate. Sedoheptulose 1,7-bisphosphate <=> Glycerone phosphate + D-Erythrose 4-phosphate (R01829, EC 4.1.2.13). Catalysed by fructose-bisphosphate aldolase, class II: fba.
Step 9: From the product of step 7: D-Erythrose 4-phosphate + D-Fructose 6-phosphate => Sedoheptulose 7-phosphate + D-Glyceraldehyde 3-phosphate. Sedoheptulose 7-phosphate + D-Glyceraldehyde 3-phosphate <=> D-Erythrose 4-phosphate + D-Fructose 6-phosphate (R08575, EC 2.2.1.2). Catalysed by transaldolase: fsa (VZL98_08960).
Step 10: From the product of step 8: Sedoheptulose 1,7-bisphosphate => Sedoheptulose 7-phosphate. Reaction R01845.
Step 11: Sedoheptulose 7-phosphate + D-Glyceraldehyde 3-phosphate <=> D-Ribose 5-phosphate + D-Xylulose 5-phosphate (R01641, EC 2.2.1.1). Catalysed by transketolase: tkt.
Step 12: D-Ribose 5-phosphate <=> D-Ribulose 5-phosphate (R01056, EC 5.3.1.6). Catalysed by ribose 5-phosphate isomerase B: rpiB (VZL98_08890).
Step 13: From the product of step 11: D-Xylulose 5-phosphate => D-Ribulose 5-phosphate. D-Ribulose 5-phosphate <=> D-Xylulose 5-phosphate (R01529, EC 5.1.3.1). Catalysed by ribulose-phosphate 3-epimerase: rpe (VZL98_05985).
Step 14: D-Ribulose 5-phosphate => D-Ribulose 1,5-bisphosphate. Reaction R01523.

Further reactions:
  Pyruvate => Phosphoenolpyruvate. ATP + Pyruvate + Orthophosphate <=> AMP + Phosphoenolpyruvate + Diphosphate (R00206, EC 2.7.9.1). Catalysed by pyruvate, orthophosphate dikinase: ppdK (VZL98_05740).
